Carbohydrate-active enzymes of one genome, by CAZy family (locus or protein name [GenBank protein]).
Glycoside Hydrolases (GH) in 34 proteins; GlycosylTransferases (GT) in 23 proteins; Polysaccharide Lyases (PL) in 1 proteins; Carbohydrate Esterases (CE) in 2 proteins; Carbohydrate-Binding Modules (CBM) in 9 proteins

GH1 (9): ACN08A_11595 [XQH19867.1]; ACN08A_03800 [XQH20700.1]; ACN08A_08850 [XQH19383.1]; ACN08A_01835 [XQH20351.1]; ACN08A_00340 (LacG) [XQH20080.1]; ACN08A_11880 [XQH19921.1]; ACN08A_12290 [XQH19996.1]; ACN08A_08885 [XQH19390.1]; ACN08A_11860 [XQH19917.1]
GH2 (1): ACN08A_10685 (UidA) [XQH19717.1]
GH3 (1): ACN08A_10655 [XQH19711.1]
GH13 (5): ACN08A_06365 [XQH21169.1]; ACN08A_10635 [XQH19707.1]; ACN08A_02170 (GtfA) [XQH20414.1]; ACN08A_07930 [XQH19213.1]; ACN08A_07935 [XQH19214.1]
GH13+CBM20 (1): ACN08A_00215 [XQH20055.1]
GH23 (2): ACN08A_09885 [XQH19570.1]; ACN08A_07270 [XQH19109.1]
GH32 (2): ACN08A_08010 [XQH19228.1]; ACN08A_05615 [XQH21034.1]
GH35 (1): ACN08A_01010 [XQH20203.1]
GH36 (1): ACN08A_02165 [XQH20413.1]
GH65 (1): ACN08A_10145 [XQH19618.1]
GH73 (1): ACN08A_05265 [XQH20968.1]
GH73+CBM50+CBM50+CBM50+CBM50+CBM50+CBM50+CBM50 (1): ACN08A_00265 [XQH20065.1]
GH88 (1): ACN08A_00975 [XQH20196.1]
GH154 (1): ACN08A_01000 [XQH20201.1]
GH170 (1): ACN08A_11855 [XQH19916.1]
GHnc (1): ACN08A_02685 [XQH20503.1]
GT2 (7): ACN08A_07000 [XQH19057.1]; ACN08A_06935 [XQH19046.1]; ACN08A_06995 [XQH19056.1]; ACN08A_06880 [XQH21240.1]; ACN08A_10235 [XQH19633.1]; ACN08A_07005 [XQH19058.1]; ACN08A_11445 [XQH19840.1]
GT4 (4): ACN08A_06940 [XQH19047.1]; ACN08A_01860 [XQH20356.1]; ACN08A_01705 [XQH20327.1]; ACN08A_06760 [XQH19013.1]
GT5 (1): ACN08A_06375 (GlgA) [XQH21170.1]
GT8 (2): ACN08A_06485 [XQH18967.1]; ACN08A_01720 [XQH20330.1]
GT28 (1): ACN08A_08095 (MurG) [XQH19243.1]
GT35 (1): ACN08A_06370 [XQH21234.1]
GT51 (3): ACN08A_03750 [XQH20690.1]; ACN08A_09555 [XQH19514.1]; ACN08A_05695 [XQH21050.1]
GT119 (2): ACN08A_00755 [XQH20156.1]; ACN08A_05400 [XQH20994.1]
GTnc (2): ACN08A_06925 [XQH19044.1]; ACN08A_01715 [XQH20329.1]
CE4 (1): ACN08A_11335 [XQH19818.1]
CE9 (1): ACN08A_05250 (NagA) [XQH20965.1]
CBM34+GH13 (2): ACN08A_00195 [XQH20051.1]; ACN08A_07940 [XQH19215.1]
CBM40+GH33 (1): ACN08A_11170 [XQH19799.1]
CBM48+GH13 (1): ACN08A_06390 (GlgB) [XQH21173.1]
CBM50 (2): ACN08A_07175 [XQH19091.1]; ACN08A_06240 [XQH21146.1]
CBM70+PL8 (1): ACN08A_11735 [XQH19895.1]

Together, these records describe Enterococcus cecorum 2023EC-GS-SDAU-1.